Thiamine diphosphate biosynthesis in Sphaerotilus mobilis

Class: Cofactor biosynthesis. Proteins placed by automatic annotation (unreviewed entries).

Sub-pathway: 4-methyl-5-(2-phosphoethyl)-thiazole from 5-(2-hydroxyethyl)-4-methylthiazole
Step 1 of 1: hydroxyethylthiazole kinase (EC 2.7.1.50). Genes: thiM (EV685_1662, A0A4Q7LSW9)
  5-(2-hydroxyethyl)-4-methylthiazole + ATP = 4-methyl-5-(2-phosphooxyethyl)-thiazole + ADP + H(+) [RHEA:24212]

Sub-pathway: thiamine phosphate from 4-amino-2-methyl-5-diphosphomethylpyrimidine and 4-methyl-5-(2-phosphoethyl)-thiazole
Step 1 of 1: thiamine phosphate synthase (EC 2.5.1.3). Genes: thiE (EV685_1661, A0A4Q7LS69)
  2-(2-carboxy-4-methylthiazol-5-yl)ethyl phosphate + 4-amino-2-methyl-5-(diphosphooxymethyl)pyrimidine + 2 H(+) = thiamine phosphate + CO2 + diphosphate [RHEA:47848]
  4-methyl-5-(2-phosphooxyethyl)-thiazole + 4-amino-2-methyl-5-(diphosphooxymethyl)pyrimidine + H(+) = thiamine phosphate + diphosphate [RHEA:22328]
  2-[(2R,5Z)-2-carboxy-4-methylthiazol-5(2H)-ylidene]ethyl phosphate + 4-amino-2-methyl-5-(diphosphooxymethyl)pyrimidine + 2 H(+) = thiamine phosphate + CO2 + diphosphate [RHEA:47844]

Sub-pathway: thiamine diphosphate from thiamine phosphate
Step 1 of 1: thiamine-phosphate kinase (EC 2.7.4.16). Genes: thiL (EV685_2102, A0A4V2EW36)
  thiamine phosphate + ATP = thiamine diphosphate + ADP [RHEA:15913]

Not placed at a step:
Member: thiazole synthase (EC 2.8.1.10). Genes: thiG (EV685_0206, A0A4Q7LUM5)
  [ThiS sulfur-carrier protein]-C-terminal-Gly-aminoethanethioate + 2-iminoacetate + 1-deoxy-D-xylulose 5-phosphate = [ThiS sulfur-carrier protein]-C-terminal Gly-Gly + 2-[(2R,5Z)-2-carboxy-4-methylthiazol-5(2H)-ylidene]ethyl phosphate + 2 H2O + H(+) [RHEA:26297]
Other members. Genes: EV685_2154 (A0A4Q7LKH8), EV685_1660 (A0A4Q7LQG3)
